Pathway: Cyanoamino acid metabolism - Thermococcus chitonophagus
KEGG pathway tch00460
Organism: Thermococcus chitonophagus (Prokaryotes > Archaea > Methanobacteriota > Thermococcus)
Genes are placed on KEGG's reference pathway by orthology. The organism may not use every step.
Class: Metabolism > Metabolism of other amino acids

Reactions
* L-Asparagine => L-Aspartate. L-Asparagine + H2O <=> L-Aspartate + Ammonia (R00485, EC 3.5.1.1). Catalysed by L-asparaginase: CHITON_0167; L-asparaginase / beta-aspartyl-peptidase: CHITON_0360.
* Glycine <=> L-Serine. 5,10-Methylenetetrahydrofolate + Glycine + H2O <=> Tetrahydrofolate + L-Serine (R00945, EC 2.1.2.1). Catalysed by glycine hydroxymethyltransferase: CHITON_1885.
